Lipoprotein biosynthesis (diacylglyceryl transfer) in Halarcobacter anaerophilus

Class: Protein modification. Proteins placed by automatic annotation (unreviewed entries).

Member: phosphatidylglycerol--prolipoprotein diacylglyceryl transferase (EC 2.5.1.145). Genes: lgt (CRV06_05065, A0A4Q0Y272)
  L-cysteinyl-[prolipoprotein] + a 1,2-diacyl-sn-glycero-3-phospho-(1'-sn-glycerol) = an S-1,2-diacyl-sn-glyceryl-L-cysteinyl-[prolipoprotein] + sn-glycerol 1-phosphate + H(+) [RHEA:56712]
